Ubiquinone biosynthesis in Ideonella dechloratans CCUG 30977

Genome GCF_021049305.1 (Betaproteobacteria); 8 of 9 orthologous groups present.

- UbiC, Chorismate lyase (COG3161; EC 4.1.3.40): LRM40_RS03005 (WP_231067695.1, 185 aa)
  chorismate = 4-hydroxybenzoate + pyruvate
- UbiA, 4-hydroxybenzoate polyprenyltransferase (COG0382; EC 2.5.1.39): LRM40_RS00890 (WP_151122538.1, 301 aa)
  an all-trans-polyprenyl diphosphate + 4-hydroxybenzoate = a 4-hydroxy-3-(all-trans-polyprenyl)benzoate + diphosphate
- UbiD, 3-polyprenyl-4-hydroxybenzoate decarboxylase catalytic subunit (COG0043; EC 4.1.1.98): LRM40_RS06150 (WP_151123706.1, 518 aa)
  a 4-hydroxy-3-(all-trans-polyprenyl)benzoate + H(+) = a 2-(all-trans-polyprenyl)phenol + CO2
- UbiX, 3-polyprenyl-4-hydroxybenzoate decarboxylase partner subunit (COG0163; EC 2.5.1.129): LRM40_RS14025 (WP_151122034.1, 193 aa)
  dimethylallyl phosphate + FMNH2 = prenylated FMNH2 + phosphate
- UbiH, 2-polyprenyl-6-methoxyphenol hydroxylase (COG0654; EC 1.14.13.240): LRM40_RS05205 (WP_151122090.1, 369 aa), LRM40_RS08440 (WP_151123907.1, 443 aa), LRM40_RS16190 (WP_211373065.1, 411 aa)
  a 2-(all-trans-polyprenyl)phenol + NADPH + O2 + H(+) = a 3-(all-trans-polyprenyl)benzene-1,2-diol + NADP(+) + H2O
- AarF, Probable protein kinase of UbiI (COG0661): LRM40_RS05835 (WP_151125537.1, 520 aa), LRM40_RS06235 (WP_151123719.1, 564 aa)
- UbiG, 2-polyprenyl-6-hydroxyphenol methylase (COG2227; EC 2.1.1.222): LRM40_RS05765 (WP_151123514.1, 254 aa), LRM40_RS08410 (WP_151123912.1, 194 aa), LRM40_RS12070 (WP_211372965.1, 233 aa), LRM40_RS13135 (WP_211373036.1, 360 aa), LRM40_RS16410 (WP_151125357.1, 195 aa), LRM40_RS17210 (WP_151125161.1, 201 aa)
  a 3-(all-trans-polyprenyl)benzene-1,2-diol + S-adenosyl-L-methionine = a 2-methoxy-6-(all-trans-polyprenyl)phenol + S-adenosyl-L-homocysteine + H(+)
- COQ7, Demethoxyubiquinone hydroxylase (COG2941; EC 1.14.99.60): LRM40_RS03855 (WP_211372935.1, 209 aa)
  a 5-methoxy-2-methyl-3-(all-trans-polyprenyl)benzene-1,4-diol + AH2 + O2 = a 3-demethylubiquinol + A + H2O
Not found in this genome: COQ4 (COG5031)
